Organism: Physcomitrium patens
Source: MapMan bin assignment (PLAZA 5.0)

Genes assigned to this bin (1):
- LOC112280605 (UDP-glucose:glycoprotein glucosyltransferase)

MapMan bin: Protein homeostasis > protein quality control > ER Quality Control (ERQC) machinery > calnexin/calreticulin chaperone system > UDP-glucose glycoprotein glucosyltransferase (UGGT)
Identifier: 19.1.1.1.2
Parent bin: Protein homeostasis > protein quality control > ER Quality Control (ERQC) machinery > calnexin/calreticulin chaperone system
